# D3ZKC8
Organism: Rattus norvegicus (translated from human by orthology)
Identifier: D3ZKC8

Regulation collected from pathway and interaction resources:
- A0A0G2JSI8 regulates transcription of D3ZKC8 [HTRIdb; PMID 20610535]
- Esr2 induces transcription of D3ZKC8 [HTRI, HTRIdb, DoRothEA confidence D; PMID 19376833]
- Binding partners, no direction known: A0A8I6GJM9 [HPRD, Lit-BM-17, SPIKE; PMID 15205336, 17145710]; A6HG06 [HINT, HPRD, SPIKE, Wang; PMID 15456783, 33961781]; A6KDS9 [HINT, IntAct; PMID 27880917, 28330616]; Dvl1 [HPRD, SPIKE, Wang; PMID 15456783, 16204073]; Dvl3 [HINT, HPRD, SPIKE, Wang; PMID 15456783, 33961781]